A KEGG organism pathway
Organism: Pseudopelagicola sp. nBUS_20
Derived from the reference map by orthology, which does not show that the pathway is active here.
Only part of this genome's gene assignments is listed here.

[Reactions]
Dihydrolipoylprotein => Lipoylprotein. Dihydrolipoylprotein + NAD+ <=> Lipoylprotein + NADH + H+ (R03815, EC 1.8.1.4). Catalysed by dihydrolipoyl dehydrogenase: lpdA (ACMAZE_07890).

This pathway is Glycine, serine and threonine metabolism - Pseudopelagicola sp. nBUS_20.
KEGG pathway psnu00260
Class: Metabolism > Amino acid metabolism
